Pathway: Two-component system - Cohnella candida
KEGG pathway coh02020
Organism: Cohnella candida (Prokaryotes > Bacteria > Bacilli > Cohnella)
Projected from a reference pathway through KEGG orthologs, so not all of it need apply to this organism.
Class: Environmental Information Processing > Signal transduction

Interactions and regulation (reference wiring, genes placed by orthology)
  Orthophosphate is linked to EAV92_02100 [phoR] (relation type not given).
  EAV92_02100 [phoR] activates EAV92_02105 [phoB1]/EAV92_08725 [phoB1] by phosphorylation.
  EAV92_19450 [cssR] induces expression of EAV92_13850 [degP]/EAV92_16935 [degP]/EAV92_19340 [degP].
  EAV92_06420 [comP] activates EAV92_06425 [comA]/EAV92_15915 [comA] by phosphorylation.
  EAV92_17215 [degS] activates EAV92_17210 [degU] by phosphorylation.
  Bacitracin/Ramoplanin A2/Vancomycin is linked to EAV92_01080 [liaS]/EAV92_13865 [liaS] (relation type not given).
  EAV92_01080 [liaS]/EAV92_13865 [liaS] activates EAV92_01085 [liaR]/EAV92_13860 [liaR] by phosphorylation.
  EAV92_01085 [liaR]/EAV92_13860 [liaR] induces expression of EAV92_01060 [liaH], EAV92_01080 [liaS]/EAV92_13865 [liaS] and EAV92_01085 [liaR]/EAV92_13860 [liaR].
  EAV92_08830 [desK] activates EAV92_08835 [desR] by phosphorylation.
  Oxygen is linked to EAV92_09390 [resE] (relation type not given).
  EAV92_09390 [resE] activates EAV92_03430 [resD]/EAV92_09395 [resD] by phosphorylation.
  EAV92_03430 [resD]/EAV92_09395 [resD] induces expression of EAV92_01415 [COX15].
  walK activates EAV92_19370 [vicR] by phosphorylation.
  EAV92_06305 [nreC] induces expression of EAV92_06300 [nreA] and EAV92_06305 [nreC].
  Zinc cation/Lead is linked to EAV92_24040 [zraS] (relation type not given).
  EAV92_00195 [ciaH] inhibits EAV92_00190 [ciaR].
  EAV92_00190 [ciaR] induces expression of EAV92_00190 [ciaR] and EAV92_00195 [ciaH].
  The complex of EAV92_05110 [cheA] group (EAV92_05110 [cheA], EAV92_06460 [cheA], EAV92_10435 [cheA], EAV92_11415 [cheA]) + EAV92_00315 [mcp] group (EAV92_00315 [mcp], EAV92_02350 [mcp], EAV92_02745 [mcp], EAV92_02905 [mcp], EAV92_03280 [mcp], EAV92_06440 [mcp], EAV92_06445 [mcp], EAV92_06465 [mcp], EAV92_08585 [mcp], EAV92_09225 [mcp], EAV92_12410 [mcp], EAV92_12995 [mcp], EAV92_14750 [mcp], EAV92_15015 [mcp], EAV92_15060 [mcp], EAV92_16140 [mcp], EAV92_18170 [mcp], EAV92_20935 [mcp], EAV92_21890 [mcp], EAV92_23350 [mcp]) + EAV92_05115 [cheW]/EAV92_06455 [cheW] activates EAV92_05060 [cheY] group (EAV92_05060 [cheY], EAV92_06435 [cheY], EAV92_10430 [cheY], EAV92_11405 [cheY], EAV92_15020 [cheY]) and EAV92_05105 [cheB] by phosphorylation.
  EAV92_05105 [cheB] inhibits EAV92_00315 [mcp] group by demethylation.
  EAV92_00645 [cheR]/EAV92_06470 [cheR]/EAV92_09150 [cheR] activates EAV92_00315 [mcp] group by methylation.
  EAV92_07600 [arlS]/EAV92_08395 [arlS] activates EAV92_07595 [arlR]/EAV92_08400 [arlR] by phosphorylation.
  EAV92_02980 [kinB] activates EAV92_20355 [spo0F] by phosphorylation.
  EAV92_20355 [spo0F] activates EAV92_11850 [spo0B] by phosphorylation.
  EAV92_11850 [spo0B] activates spo0A by phosphorylation.
  EAV92_00280 [kinA] activates EAV92_20355 [spo0F] by phosphorylation.
  EAV92_20395 [kinE] activates EAV92_20355 [spo0F] and spo0A by phosphorylation.
  EAV92_00040 [yesM] group (EAV92_00040 [yesM], EAV92_01210 [yesM], EAV92_02295 [yesM], EAV92_02395 [yesM], EAV92_02440 [yesM], EAV92_02475 [yesM], EAV92_02720 [yesM], EAV92_02760 [yesM], EAV92_02795 [yesM], EAV92_03570 [yesM], EAV92_04390 [yesM], EAV92_06040 [yesM], EAV92_07055 [yesM], EAV92_10910 [yesM], EAV92_11005 [yesM], EAV92_11075 [yesM], EAV92_11265 [yesM], EAV92_12375 [yesM], EAV92_12485 [yesM], EAV92_12525 [yesM], EAV92_12925 [yesM], EAV92_13260 [yesM], EAV92_13310 [yesM], EAV92_13575 [yesM], EAV92_13805 [yesM], EAV92_14540 [yesM], EAV92_14665 [yesM], EAV92_14745 [yesM], EAV92_14830 [yesM], EAV92_15570 [yesM], EAV92_15990 [yesM], EAV92_16105 [yesM], EAV92_16220 [yesM], EAV92_16280 [yesM], EAV92_20300 [yesM], EAV92_21075 [yesM], EAV92_21115 [yesM], EAV92_21305 [yesM], EAV92_21445 [yesM], EAV92_21810 [yesM], EAV92_21840 [yesM], EAV92_23245 [yesM], EAV92_23620 [yesM], EAV92_23695 [yesM], EAV92_23840 [yesM], EAV92_24120 [yesM], EAV92_24220 [yesM]) activates EAV92_00035 [yesN] group (EAV92_00035 [yesN], EAV92_00525 [yesN], EAV92_01215 [yesN], EAV92_02300 [yesN], EAV92_02400 [yesN], EAV92_02445 [yesN], EAV92_02480 [yesN], EAV92_02715 [yesN], EAV92_02755 [yesN], EAV92_02800 [yesN], EAV92_03120 [yesN], EAV92_03580 [yesN], EAV92_04385 [yesN], EAV92_06045 [yesN], EAV92_07065 [yesN], EAV92_10905 [yesN], EAV92_11000 [yesN], EAV92_11070 [yesN], EAV92_11260 [yesN], EAV92_12370 [yesN], EAV92_12480 [yesN], EAV92_12530 [yesN], EAV92_12930 [yesN], EAV92_13255 [yesN], EAV92_13305 [yesN], EAV92_13770 [yesN], EAV92_13800 [yesN], EAV92_14535 [yesN], EAV92_14660 [yesN], EAV92_14740 [yesN], EAV92_14825 [yesN], EAV92_15575 [yesN], EAV92_15995 [yesN], EAV92_16100 [yesN], EAV92_16215 [yesN], EAV92_16285 [yesN], EAV92_20305 [yesN], EAV92_21065 [yesN], EAV92_21120 [yesN], EAV92_21310 [yesN], EAV92_21450 [yesN], EAV92_21815 [yesN], EAV92_21845 [yesN], EAV92_23240 [yesN], EAV92_23625 [yesN], EAV92_23700 [yesN], EAV92_23845 [yesN], EAV92_24125 [yesN], EAV92_24225 [yesN]) by phosphorylation.
  flgM inhibits EAV92_05135 [fliA].

Genes
  EAV92_02100: HAMP domain-containing protein [K07636; EC 2.7.13.3]
  EAV92_02105: DNA-binding response regulator [K07658]
  EAV92_08725: DNA-binding response regulator [K07658]
  EAV92_02180: phosphate ABC transporter substrate-binding protein [K02040]
  pstS (EAV92_02205): phosphate ABC transporter substrate-binding protein PstS family protein [K02040]
  EAV92_19450: DNA-binding response regulator [K07770]
  EAV92_13850: PDZ domain-containing protein [K04771; EC 3.4.21.107]
  EAV92_16935: PDZ domain-containing protein [K04771; EC 3.4.21.107]
  EAV92_19340: PDZ domain-containing protein [K04771; EC 3.4.21.107]
  EAV92_17150: flagellin [K02406]
  EAV92_05135: FliA/WhiG family RNA polymerase sigma factor [K02405]
  motA (EAV92_21220): flagellar motor protein MotA [K02556]
  EAV92_04685: tripartite tricarboxylate transporter permease [K07793]
  EAV92_04680: tripartite tricarboxylate transporter TctB family protein [K07794]
  EAV92_04675: tripartite tricarboxylate transporter substrate binding protein [K07795]
  EAV92_09390: HAMP domain-containing protein [K07651; EC 2.7.13.3]
  EAV92_03430: DNA-binding response regulator [K07775]
  EAV92_09395: DNA-binding response regulator [K07775]
  EAV92_01415: heme A synthase [K02259; EC 1.17.99.9]
  walK (EAV92_19365): cell wall metabolism sensor histidine kinase WalK [K07652; EC 2.7.13.3]
  EAV92_19370: DNA-binding response regulator [K07668]
  EAV92_13845: DNA-binding response regulator [K07669]
  dnaA (EAV92_19565): chromosomal replication initiator protein DnaA [K02313]
  EAV92_13050: lysylphosphatidylglycerol synthetase family protein [K14205; EC 2.3.2.3]
  EAV92_00195: sensor histidine kinase [K14982; EC 2.7.13.3]
  EAV92_00190: DNA-binding response regulator [K14983]
  EAV92_01685: D-alanyl-D-alanine carboxypeptidase family protein [K07260; EC 3.4.17.14]
  EAV92_07600: sensor histidine kinase [K18940; EC 2.7.13.3]
  EAV92_08395: sensor histidine kinase [K18940; EC 2.7.13.3]
  EAV92_07595: DNA-binding response regulator [K18941]
  EAV92_08400: DNA-binding response regulator [K18941]
  EAV92_00280: PAS domain S-box protein [K02491; EC 2.7.13.3]
  EAV92_02980: hypothetical protein [K07697; EC 2.7.13.3]
  EAV92_15500: kinase [K06347]
  EAV92_20395: PAS domain-containing sensor histidine kinase [K13533; EC 2.7.13.3]
  EAV92_20355: response regulator [K02490]
  EAV92_11850: histidine kinase [K06375; EC 2.7.-.-]
  spo0A (EAV92_09715): sporulation transcription factor Spo0A [K07699]
  EAV92_04690: NAD-dependent malic enzyme [K00027; EC 1.1.1.38]
  EAV92_07985: NAD-dependent malic enzyme [K00027; EC 1.1.1.38]
  EAV92_04195: hypothetical protein [K07813]
  EAV92_13685: post-translational modification of quorum-sensing peptide protein [K07813]
  csrA (EAV92_17155): carbon storage regulator [K03563]
  EAV92_06420: PAS domain S-box protein [K07680; EC 2.7.13.3]
  EAV92_06425: DNA-binding response regulator [K07691]
  EAV92_15915: DNA-binding response regulator [K07691]
  EAV92_17215: histidine kinase [K07777; EC 2.7.13.3]
  EAV92_17210: DNA-binding response regulator [K07692]
  EAV92_08830: sensor histidine kinase [K07778; EC 2.7.13.3]
  EAV92_08835: DNA-binding response regulator [K07693]
  EAV92_01080: sensor histidine kinase [K11617; EC 2.7.13.3]
  EAV92_13865: sensor histidine kinase [K11617; EC 2.7.13.3]
  EAV92_01085: DNA-binding response regulator [K11618]
  EAV92_13860: DNA-binding response regulator [K11618]
  EAV92_01060: PspA/IM30 family protein [K11620]
  EAV92_01075: hypothetical protein [K11622]
  EAV92_13870: hypothetical protein [K11622]
  EAV92_06305: DNA-binding response regulator [K07696]
  EAV92_06300: GAF domain-containing protein [K10851]
  EAV92_14480: multidrug transporter [K02651]
  EAV92_22055: Flp family type IVb pilin [K02651]
  cpaB (EAV92_22075): Flp pilus assembly protein CpaB [K02279]
  EAV92_22080: MinD/ParA family protein [K02282]
  EAV92_00815: CpaF family protein [K02283; EC 7.4.2.8]
  EAV92_14495: CpaF family protein [K02283; EC 7.4.2.8]
  EAV92_22085: CpaF family protein [K02283; EC 7.4.2.8]
  EAV92_14490: pilus assembly protein TadB [K12510]
  EAV92_22090: type II secretion system protein [K12510]
  EAV92_14485: type II secretion protein F [K12511]
  EAV92_22095: type II secretion system F family protein [K12511]
  glnA (EAV92_08500): type I glutamate--ammonia ligase [K01915; EC 6.3.1.2]
  glnA (EAV92_13820): type I glutamate--ammonia ligase [K01915; EC 6.3.1.2]
  EAV92_24040: sensor histidine kinase [K07709; EC 2.7.13.3]
  EAV92_13075: CoA transferase subunit A [K01034; EC 2.8.3.8, 2.8.3.9]
  EAV92_13070: 3-oxoacid CoA-transferase subunit B [K01035; EC 2.8.3.8, 2.8.3.9]
  EAV92_11115: acetyl-CoA C-acetyltransferase [K00626; EC 2.3.1.9]
  rpoN (EAV92_13090): RNA polymerase sigma-54 factor [K03092]
  EAV92_00645: protein-glutamate O-methyltransferase CheR [K00575; EC 2.1.1.80]
  EAV92_06470: protein-glutamate O-methyltransferase CheR [K00575; EC 2.1.1.80]
  EAV92_09150: protein-glutamate O-methyltransferase CheR [K00575; EC 2.1.1.80]
  EAV92_00315: methyl-accepting chemotaxis protein [K03406]
  EAV92_02350: methyl-accepting chemotaxis protein [K03406]
  EAV92_02745: HAMP domain-containing protein [K03406]
  EAV92_02905: methyl-accepting chemotaxis protein [K03406]
  EAV92_03280: methyl-accepting chemotaxis protein [K03406]
  EAV92_06440: methyl-accepting chemotaxis protein [K03406]
  EAV92_06445: methyl-accepting chemotaxis protein [K03406]
  EAV92_06465: methyl-accepting chemotaxis protein [K03406]
  EAV92_08585: chemotaxis protein [K03406]
  EAV92_09225: methyl-accepting chemotaxis protein [K03406]
  EAV92_12410: methyl-accepting chemotaxis protein [K03406]
  EAV92_12995: methyl-accepting chemotaxis protein [K03406]
  EAV92_14750: methyl-accepting chemotaxis protein [K03406]
  EAV92_15015: methyl-accepting chemotaxis protein [K03406]
  EAV92_15060: methyl-accepting chemotaxis protein [K03406]
  EAV92_16140: methyl-accepting chemotaxis protein [K03406]
  EAV92_18170: methyl-accepting chemotaxis protein [K03406]
  EAV92_20935: HAMP domain-containing protein [K03406]
  EAV92_21890: methyl-accepting chemotaxis protein [K03406]
  EAV92_23350: methyl-accepting chemotaxis protein [K03406]
  EAV92_05115: chemotaxis protein CheW [K03408]
  EAV92_06455: purine-binding chemotaxis protein CheW [K03408]
  EAV92_05110: chemotaxis protein CheA [K03407; EC 2.7.13.3]
  EAV92_06460: chemotaxis protein CheA [K03407; EC 2.7.13.3]
  EAV92_10435: hypothetical protein [K03407; EC 2.7.13.3]
  EAV92_11415: hypothetical protein [K03407; EC 2.7.13.3]
  EAV92_05060: response regulator [K03413]
  EAV92_06435: response regulator [K03413]
  EAV92_10430: response regulator [K03413]
  EAV92_11405: response regulator [K03413]
  EAV92_15020: response regulator [K03413]
  EAV92_05105: response regulator [K03412; EC 3.1.1.61, 3.5.1.44]
  EAV92_00290: Crp/Fnr family transcriptional regulator [K10914]
  EAV92_11965: Crp/Fnr family transcriptional regulator [K10914]
  EAV92_12080: Crp/Fnr family transcriptional regulator [K10914]
  EAV92_21180: Crp/Fnr family transcriptional regulator [K10914]
  EAV92_00040: sensor histidine kinase [K07718; EC 2.7.13.3]
  EAV92_01210: sensor histidine kinase [K07718; EC 2.7.13.3]
  EAV92_02295: sensor histidine kinase [K07718; EC 2.7.13.3]
  EAV92_02395: sensor histidine kinase [K07718; EC 2.7.13.3]
  EAV92_02440: HAMP domain-containing protein [K07718; EC 2.7.13.3]
  EAV92_02475: HAMP domain-containing protein [K07718; EC 2.7.13.3]
  EAV92_02720: sensor histidine kinase [K07718; EC 2.7.13.3]
  EAV92_02760: sensor histidine kinase [K07718; EC 2.7.13.3]
  EAV92_02795: sensor histidine kinase [K07718; EC 2.7.13.3]
  EAV92_03570: HAMP domain-containing protein [K07718; EC 2.7.13.3]
  EAV92_04390: HAMP domain-containing protein [K07718; EC 2.7.13.3]
  EAV92_06040: sensor histidine kinase [K07718; EC 2.7.13.3]
  EAV92_07055: sensor histidine kinase [K07718; EC 2.7.13.3]
  EAV92_10910: sensor histidine kinase [K07718; EC 2.7.13.3]
  EAV92_11005: sensor histidine kinase [K07718; EC 2.7.13.3]
  EAV92_11075: HAMP domain-containing protein [K07718; EC 2.7.13.3]
  EAV92_11265: sensor histidine kinase [K07718; EC 2.7.13.3]
  EAV92_12375: sensor histidine kinase [K07718; EC 2.7.13.3]
  EAV92_12485: hypothetical protein [K07718; EC 2.7.13.3]
  EAV92_12525: sensor histidine kinase [K07718; EC 2.7.13.3]
  EAV92_12925: sensor histidine kinase [K07718; EC 2.7.13.3]
  EAV92_13260: sensor histidine kinase [K07718; EC 2.7.13.3]
  EAV92_13310: sensor histidine kinase [K07718; EC 2.7.13.3]
  EAV92_13575: sensor histidine kinase [K07718; EC 2.7.13.3]
  EAV92_13805: sensor histidine kinase [K07718; EC 2.7.13.3]
  EAV92_14540: sensor histidine kinase [K07718; EC 2.7.13.3]
  EAV92_14665: sensor histidine kinase [K07718; EC 2.7.13.3]
  EAV92_14745: HAMP domain-containing protein [K07718; EC 2.7.13.3]
  EAV92_14830: HAMP domain-containing protein [K07718; EC 2.7.13.3]
  EAV92_15570: sensor histidine kinase [K07718; EC 2.7.13.3]
  EAV92_15990: sensor histidine kinase [K07718; EC 2.7.13.3]
  EAV92_16105: hypothetical protein [K07718; EC 2.7.13.3]
  EAV92_16220: sensor histidine kinase [K07718; EC 2.7.13.3]
  EAV92_16280: sensor histidine kinase [K07718; EC 2.7.13.3]
  EAV92_20300: HAMP domain-containing protein [K07718; EC 2.7.13.3]
  EAV92_21075: sensor histidine kinase [K07718; EC 2.7.13.3]
  EAV92_21115: HAMP domain-containing protein [K07718; EC 2.7.13.3]
  EAV92_21305: sensor histidine kinase [K07718; EC 2.7.13.3]
  EAV92_21445: HAMP domain-containing protein [K07718; EC 2.7.13.3]
  EAV92_21810: HAMP domain-containing protein [K07718; EC 2.7.13.3]
  EAV92_21840: sensor histidine kinase [K07718; EC 2.7.13.3]
  EAV92_23245: sensor histidine kinase [K07718; EC 2.7.13.3]
  EAV92_23620: sensor histidine kinase [K07718; EC 2.7.13.3]
  EAV92_23695: sensor histidine kinase [K07718; EC 2.7.13.3]
  EAV92_23840: HAMP domain-containing protein [K07718; EC 2.7.13.3]
  EAV92_24120: sensor histidine kinase [K07718; EC 2.7.13.3]
  EAV92_24220: sensor histidine kinase [K07718; EC 2.7.13.3]
  EAV92_00035: response regulator [K07720]
  EAV92_00525: response regulator [K07720]
  EAV92_01215: response regulator [K07720]
  EAV92_02300: response regulator [K07720]
  EAV92_02400: response regulator [K07720]
  EAV92_02445: response regulator [K07720]
  EAV92_02480: response regulator [K07720]
  EAV92_02715: response regulator [K07720]
  EAV92_02755: response regulator [K07720]
  EAV92_02800: response regulator [K07720]
  EAV92_03120: response regulator [K07720]
  EAV92_03580: AraC family transcriptional regulator [K07720]
  EAV92_04385: response regulator [K07720]
  EAV92_06045: response regulator [K07720]
  EAV92_07065: response regulator [K07720]
  EAV92_10905: response regulator [K07720]
  EAV92_11000: response regulator [K07720]
  EAV92_11070: helix-turn-helix domain-containing protein [K07720]
  EAV92_11260: response regulator [K07720]
  EAV92_12370: response regulator [K07720]
  EAV92_12480: helix-turn-helix domain-containing protein [K07720]
  EAV92_12530: helix-turn-helix domain-containing protein [K07720]
  EAV92_12930: response regulator [K07720]
  EAV92_13255: response regulator [K07720]
  EAV92_13305: response regulator [K07720]
  EAV92_13770: response regulator [K07720]
  EAV92_13800: response regulator [K07720]
  EAV92_14535: response regulator [K07720]
  EAV92_14660: DNA-binding response regulator [K07720]
  EAV92_14740: response regulator [K07720]
  EAV92_14825: response regulator [K07720]
  EAV92_15575: DNA-binding response regulator [K07720]
  EAV92_15995: DNA-binding response regulator [K07720]
  EAV92_16100: response regulator [K07720]
  EAV92_16215: response regulator [K07720]
  EAV92_16285: response regulator [K07720]
  EAV92_20305: response regulator [K07720]
  EAV92_21065: response regulator [K07720]
  EAV92_21120: helix-turn-helix domain-containing protein [K07720]
  EAV92_21310: DNA-binding response regulator [K07720]
  EAV92_21450: helix-turn-helix domain-containing protein [K07720]
  EAV92_21815: response regulator [K07720]
  EAV92_21845: response regulator [K07720]
  EAV92_23240: response regulator [K07720]
  EAV92_23625: response regulator [K07720]
  EAV92_23700: response regulator [K07720]
  EAV92_23845: response regulator [K07720]
  EAV92_24125: response regulator [K07720]
  EAV92_24225: response regulator [K07720]
  EAV92_08355: low molecular weight phosphotyrosine protein phosphatase [K25307; EC 3.1.3.48]
  EAV92_17640: UDP-N-acetylglucosamine 2-epimerase (non-hydrolyzing) [K01791; EC 5.1.3.14]
  flgM (EAV92_17185): flagellar biosynthesis anti-sigma factor FlgM [K02398]
